Pyridoxal 5'-phosphate biosynthesis in Corynebacterium pyruviciproducens ATCC BAA-1742

Class: Cofactor biosynthesis. Proteins placed by automatic annotation (unreviewed entries).

Member: pyridoxal 5'-phosphate synthase (glutamine hydrolyzing) (EC 4.3.3.6). Genes: pdxS (HMPREF1219_00715, S2Z1F5)
  aldehydo-D-ribose 5-phosphate + D-glyceraldehyde 3-phosphate + L-glutamine = pyridoxal 5'-phosphate + L-glutamate + phosphate + 3 H2O + H(+) [RHEA:31507]
Member: pyridoxal 5'-phosphate synthase (glutamine hydrolyzing) (EC 4.3.3.6); glutaminase (EC 3.5.1.2). Genes: pdxT (HMPREF1219_00712, S2Z0T5)
  aldehydo-D-ribose 5-phosphate + D-glyceraldehyde 3-phosphate + L-glutamine = pyridoxal 5'-phosphate + L-glutamate + phosphate + 3 H2O + H(+) [RHEA:31507]
  L-glutamine + H2O = L-glutamate + NH4(+) [RHEA:15889]
